Organism: Pseudonocardia asaccharolytica DSM 44247 = NBRC 16224. Proteins placed by automatic annotation (unreviewed entries).

Sub-pathway: IMP from hypoxanthine
Step 1 of 1: hypoxanthine phosphoribosyltransferase (EC 2.4.2.8). Genes: hpt (PA7_13010, A0A511D1P6)
  IMP + diphosphate = hypoxanthine + 5-phospho-alpha-D-ribose 1-diphosphate [RHEA:17973]
  GMP + diphosphate = guanine + 5-phospho-alpha-D-ribose 1-diphosphate [RHEA:25424]

Pathway: IMP biosynthesis via salvage pathway (purine metabolism) in Pseudonocardia asaccharolytica DSM 44247 = NBRC 16224.
